L-leucine degradation I

Organism: Quercus suber
Source: CorkoakCyc enzyme list, placed on PMN pathways by enzyme name (computationally predicted pathway/genome database)

Steps:
1. L-leucine + 2-oxoglutarate <=> L-glutamate + 4-methyl-2-oxopentanoate (EC 2.6.1.6, 2.6.1.42; BRANCHED-CHAINAMINOTRANSFERLEU-RXN)
   enzyme: leucine transaminase, encoded by LOC112002624, LOC111990233, LOC111990237, LOC111991206, LOC112009147, LOC112010065, LOC112010374, LOC111996702, LOC111996732, LOC112011231, LOC112032603, LOC111984420, LOC111985001, LOC112013589, LOC112013773, LOC112014033, LOC112037363, LOC112016125
2. 4-methyl-2-oxopentanoate + coenzyme A + NAD+ => isovaleryl-CoA + CO2 + NADH (EC 1.2.1.25; 2KETO-4METHYL-PENTANOATE-DEHYDROG-RXN)
   no enzyme is linked to this step in the database
3. isovaleryl-CoA + an oxidized electron-transfer flavoprotein + H+ => 3-methylcrotonyl-CoA + a reduced electron-transfer flavoprotein (EC 1.3.8.4; RXN0-2301)
   enzyme: isovaleryl-CoA dehydrogenase, encoded by LOC112018641, LOC112026800, LOC112032973, LOC111986368
4. 3-methylcrotonyl-CoA + hydrogen carbonate + ATP => 3-methylglutaconyl-CoA + ADP + phosphate + H+ (EC 6.4.1.4; METHYLCROTONYL-COA-CARBOXYLASE-RXN)
   enzyme: 3-methylcrotonyl-CoA carboxylase, encoded by LOC112018640, LOC112024395, LOC112026801, LOC112026890, LOC111999121, LOC112039321
5. H2O + 3-methylglutaconyl-CoA => (S)-3-hydroxy-3-methylglutaryl-CoA (EC 4.2.1.18; METHYLGLUTACONYL-COA-HYDRATASE-RXN)
   enzyme: methylglutaconyl-CoA hydratase, encoded by LOC112036208, LOC112014109
6. (S)-3-hydroxy-3-methylglutaryl-CoA => acetoacetate + acetyl-CoA (EC 4.1.3.4; HYDROXYMETHYLGLUTARYL-COA-LYASE-RXN)
   enzyme: hydroxymethylglutaryl-CoA lyase, encoded by LOC112012881, LOC112035196, LOC112035800, LOC112000754, LOC112001030

Genes (35): LOC112002624, LOC111990233, LOC111990237, LOC111991206, LOC112009147, LOC112010065, LOC112010374, LOC111996702, LOC111996732, LOC112011231, LOC112032603, LOC111984420, LOC111985001, LOC112013589, LOC112013773, LOC112014033, LOC112037363, LOC112016125, LOC112018641, LOC112026800, LOC112032973, LOC111986368, LOC112018640, LOC112024395, LOC112026801, LOC112026890, LOC111999121, LOC112039321, LOC112036208, LOC112014109, LOC112012881, LOC112035196, LOC112035800, LOC112000754, LOC112001030

Identifier: LEU-DEG2-PWY
Pathway class: L-leucine Degradation
Evidence in the reference record: computational

Summary (from the reference record of this pathway):
In plants the branched-chain amino acids, leucine, isoleucine and valine, can be broken down. The end products of the catabolic pathways, acetyl-CoA, propionyl-CoA and acetoacetate, enter the TCA cycle to generate energy. The branched-chain amino acids promote their own degradations, but only during seed germination, senescence, or under sugar starvation. It suggests the degradation pathways provide alternative carbon sources for the plant during severe conditions. In addition, the branched-chain amino acids and their derived alpha-keto acids are cytotoxic. Thus the degradation pathways may be an important detoxification mechanism to prevent their build-up. Degradation of the three branched-chain amino acids shares the same enzymes for the initial steps. All the Arabidopsis enzymes for leucine degradation have been detected in mitochondria [PMID 14764908], suggesting a mitochondrial location of the pathway. A few later step enzymes for isoleucine and valine degradation were not detected in this organelle. Rather, they were found in peroxisomes. It is possible that the degradation of isoleucine and valine spans mitochondria and peroxisomes in Arabidopsis [PMID 14764908]. In some other plants including mung bean and sunflower, isolated peroxisomes can convert labeled branched-chain amino acids to propionyl- and acetyl-CoAs. It indicates peroxisomes could be the sole location of branched-chain amino acid degradation pathways in certain species [PMID 16666252, 16667190].
